Klebsiella pneumoniae SKGH01
============================

Carbohydrate-active enzymes of this genome, by CAZy family (locus or protein name [GenBank protein]).
Taxonomy ID: 573
Lineage: cellular organisms; Bacteria; Pseudomonadati; Pseudomonadota; Gammaproteobacteria; Enterobacterales; Enterobacteriaceae; Klebsiella; complex; Klebsiella pneumoniae
Glycoside Hydrolases (GH) in 71 proteins; GlycosylTransferases (GT) in 39 proteins; Polysaccharide Lyases (PL) in 1 proteins; Carbohydrate Esterases (CE) in 5 proteins; Carbohydrate-Binding Modules (CBM) in 14 proteins

GH1
  A7B01_05965 [ANE69200.1]
  A7B01_03615 [ANE68760.1]
  A7B01_04625 [ANE68953.1]
  A7B01_11220 [ANE70165.1]
  A7B01_07495 [ANE69483.1]
  A7B01_04540 [ANE68936.1]
  A7B01_03180 [ANE68680.1]
  A7B01_17150 [ANE71261.1]
GH2
  A7B01_13155 (LacZ) [ANE70520.1]
  A7B01_27760 (LacZ) [ANE73401.1]
  A7B01_27845 (LacZ) [ANE73417.1]
GH3
  A7B01_07535 [ANE69490.1]
  A7B01_15840 [ANE71019.1]
GH4
  A7B01_12725 [ANE70442.1]
  A7B01_23130 [ANE73286.1]
  A7B01_26580 [ANE72974.1]
  A7B01_14410 [ANE70759.1]
  A7B01_23915 [ANE72495.1]
  A7B01_15135 [ANE70889.1]
  A7B01_26175 [ANE72901.1]
GH5+CBM35
  A7B01_04535 [ANE68935.1]
GH8
  A7B01_00140 [ANE68105.1]
  A7B01_00180 [ANE68113.1]
GH13
  A7B01_08735 [ANE69705.1]
  A7B01_11975 [ANE70303.1]
  A7B01_23120 [ANE72350.1]
  A7B01_27000 (MalS) [ANE73053.1]
GH18
  A7B01_15315 [ANE70922.1]
GH19
  A7B01_21005 [ANE71961.1]
GH23
  A7B01_09365 (EmtA) [ANE69822.1]
  A7B01_05675 [ANE69144.1]
  A7B01_02835 (MltC) [ANE68612.1]
  A7B01_22010 [ANE73276.1]
  A7B01_24265 [ANE72558.1]
GH23+CBM50+CBM50
  A7B01_20530 (MltD) [ANE71877.1]
GH24
  A7B01_08515 [ANE69664.1]
GH31
  A7B01_17125 [ANE71256.1]
  A7B01_26570 [ANE72972.1]
GH32
  A7B01_03555 [ANE73120.1]
  A7B01_18965 [ANE71585.1]
GH36
  A7B01_25545 [ANE72784.1]
GH37
  A7B01_00250 (TreF) [ANE68127.1]
  A7B01_09375 (TreA) [ANE69824.1]
GH42
  A7B01_19415 [ANE71668.1]
GH43
  A7B01_21350 [ANE72022.1]
GH43+CBM91
  A7B01_02740 [ANE68596.1]
  A7B01_22775 [ANE72284.1]
GH53
  A7B01_19420 [ANE71669.1]
GH77
  A7B01_00675 (MalQ) [ANE68209.1]
GH78
  A7B01_11605 [ANE70238.1]
GH102
  A7B01_03980 (MltA) [ANE68830.1]
GH103
  A7B01_04715 [ANE68971.1]
GH104
  A7B01_02345 [ANE68519.1]
GH105
  A7B01_08895 [ANE69734.1]
GH108
  A7B01_05535 [ANE69116.1]
  A7B01_14660 [ANE70803.1]
GH186
  A7B01_16050 (MdoG) [ANE71060.1]
  A7B01_11305 (MdoD) [ANE70182.1]
GHnc
  A7B01_08305 [ANE69628.1]
  A7B01_27530 [ANE73360.1]
  A7B01_30120 [ANE73850.1]
  A7B01_29255 [ANE73688.1]
  A7B01_27005 [ANE73054.1]
  A7B01_28945 [ANE73628.1]
  A7B01_15885 [ANE71028.1]
GT2
  A7B01_00365 [ANE68148.1]
  A7B01_00170 (BcsA) [ANE68111.1]
  A7B01_07865 [ANE69549.1]
  A7B01_07965 [ANE69566.1]
  A7B01_07975 [ANE69568.1]
  A7B01_00120 [ANE68102.1]
  A7B01_26800 [ANE73014.1]
  A7B01_26875 [ANE73028.1]
  A7B01_16045 [ANE71059.1]
  A7B01_26810 [ANE73016.1]
  A7B01_23845 [ANE72482.1]
GT4
  A7B01_07875 [ANE69551.1]
  A7B01_07970 [ANE69567.1]
  A7B01_26820 [ANE73018.1]
  A7B01_26815 [ANE73017.1]
GT5
  A7B01_00625 (GlgA) [ANE68199.1]
GT9
  A7B01_26855 [ANE73024.1]
  A7B01_26835 [ANE73021.1]
  A7B01_26825 [ANE73019.1]
  A7B01_26850 [ANE73023.1]
  A7B01_15420 [ANE70943.1]
GT19
  A7B01_20685 (LpxB) [ANE71901.1]
GT20
  A7B01_08880 [ANE69731.1]
GT26
  A7B01_25065 [ANE72697.1]
GT28
  A7B01_21455 (MurG) [ANE72042.1]
GT30
  A7B01_26805 [ANE73015.1]
GT35
  A7B01_00670 [ANE68208.1]
  A7B01_00630 [ANE68200.1]
GT51
  A7B01_05840 [ANE69176.1]
  A7B01_01545 (MtgA) [ANE68372.1]
  A7B01_21070 (MrcB) [ANE71971.1]
GT56
  A7B01_25075 [ANE72699.1]
GT73
  A7B01_26845 [ANE73022.1]
GT83
  A7B01_00380 (ArnT) [ANE68151.1]
GT111+GT8
  A7B01_07955 [ANE69564.1]
GT119
  A7B01_21460 [ANE72043.1]
  A7B01_18115 [ANE71426.1]
GT120
  A7B01_25070 [ANE72698.1]
PL22
  A7B01_03520 [ANE68742.1]
CE4
  A7B01_12230 [ANE70352.1]
CE4+GH153
  A7B01_23840 (PgaB) [ANE73292.1]
CE8
  A7B01_17460 [ANE71320.1]
CE9
  A7B01_17950 (NagA) [ANE71402.1]
CE11
  A7B01_21425 (LpxC) [ANE72036.1]
CBM34+GH13
  A7B01_19865 [ANE71754.1]
CBM41+CBM48+GH13
  A7B01_21090 [ANE71974.1]
CBM48+GH13
  A7B01_00615 [ANE68197.1]
  A7B01_00610 [ANE68196.1]
  A7B01_29120 [ANE73658.1]
CBM50
  A7B01_12510 [ANE70402.1]
  A7B01_03255 [ANE68693.1]
  A7B01_08985 [ANE69752.1]
  A7B01_04365 (NlpD) [ANE68902.1]